Pathway: Protein export - Bifidobacterium scardovii
KEGG pathway bsca03060
Organism: Bifidobacterium scardovii (Prokaryotes > Bacteria > Actinomycetota > Bifidobacterium)
Projected from a reference pathway through KEGG orthologs, so not all of it need apply to this organism.
Class: Genetic Information Processing > Folding, sorting and degradation

[Genes]
  BBSC_0526: preprotein translocase subunit SecY [K03076]
  BBSC_0369: preprotein translocase subunit SecE [K03073]
  BBSC_1343: preprotein translocase subunit SecG [K03075]
  BBSC_1449: conserved hypothetical protein [K03210]
  BBSC_1124: conserved hypothetical protein [K03217]
  BBSC_2569: conserved hypothetical protein [K03217]
  BBSC_1698: preprotein translocase subunit SecA [K03070; EC 7.4.2.8]
  BBSC_2173: signal recognition particle protein [K03106; EC 3.6.5.4]
  BBSC_0219: putative signal recognition particle-docking protein FtsY [K03110]
  BBSC_2145: putative signal peptidase I [K03100; EC 3.4.21.89]
  BBSC_1883: putative lipoprotein signal peptidase [K03101; EC 3.4.23.36]
